Gut microbiome atlas model msp_1148: Glyoxylate and dicarboxylate metabolism
Organism: unclassified Bacteroides (metagenomic species pangenome msp_1148)
10 reactions.
The model file names no subsystems; reactions are grouped by the subsystem or pathway that their identifiers have in BiGG, VMH, KEGG or MetaCyc, so a group may be only a fragment of its pathway.

- 4-Hydroxy-2-oxoglutarate → Pyruvate + Glyoxalate in the cytosol. 4-Hydroxy-2-oxoglutarate glyoxylate-lyase (EC 4.1.3.16, 4.1.1.3, 4.1.2.14), no gene assigned.
- NADH + Glyoxalate + H+ → NAD + Glycolate in the cytosol. Glycolate:NAD+ oxidoreductase (EC 1.1.1.26, 1.1.1.29), no gene assigned.
- O2 + Glycolate → H2O2 + Glyoxalate in the cytosol. (S)-2-Hydroxy-acid:oxygen 2-oxidoreductase (EC 1.1.3.15), no gene assigned.
- H2O + 10-Formyltetrahydrofolate → Formate + H+ + Tetrahydrofolate in the cytosol. 10-Formyltetrahydrofolate amidohydrolase (EC 3.5.1.10), no gene assigned.
- NAD + Glycine + Tetrahydrofolate ⇌ NADH + CO2 + NH3 + 5-10-Methylenetetrahydrofolate in the cytosol. glycine synthase (EC 2.1.2.10), no gene assigned.
- H2O + NAD + Glycolaldehyde → NADH + 2 H+ + Glycolate in the cytosol. glycolaldehyde:NAD+ oxidoreductase (EC 1.2.1.21), no gene assigned.
- H2O + 2-Phosphoglycolate → Phosphate + H+ + Glycolate in the cytosol. 2-Phosphoglycolate phosphohydrolase (EC 3.1.3.18), no gene assigned.
- NADH + H+ + Tartronate semialdehyde → NAD + Glycerate in the cytosol. (R)-Glycerate:NAD+ oxidoreductase (EC 1.1.1.60), no gene assigned.
- NADPH + H+ + Tartronate semialdehyde → NADP + Glycerate in the cytosol. (R)-Glycerate:NADP+ oxidoreductase (EC 1.1.1.60), no gene assigned.
- 2-Oxoglutarate + L-Glutamine + 2 H+ + 2 Reducedferredoxin → 2 L-Glutamate + 2 Oxidizedferredoxin in the cytosol. L-Glutamate:ferredoxin oxidoreductase (transaminating) (EC 1.4.7.1), no gene assigned.